D-ribose degradation in Rhodovulum marinum

Class: Carbohydrate metabolism. Proteins placed by automatic annotation (unreviewed entries).

Sub-pathway: D-ribose 5-phosphate from beta-D-ribopyranose
Step 2 of 2: ribokinase (EC 2.7.1.15). Genes: rbsK (EV662_108150, A0A4R2Q0X1)
  D-ribose + ATP = D-ribose 5-phosphate + ADP + H(+) [RHEA:13697]
